A KEGG organism pathway
Organism: Pectobacterium polaris (Prokaryotes > Bacteria > Enterobacteria > Pectobacterium)
The steps and any description are KEGG's general ones. This genome's genes are matched to them by orthology.
Only part of this genome's gene assignments is listed here.

Reactions
  Chloroacetic acid => Glycolate. Chloroacetic acid + H2O <=> Glycolate + Hydrochloric acid (R05287, EC 3.8.1.2). Catalysed by 2-haloacid dehalogenase: BJK05_13725.
  trans-3-Chloro-2-propene-1-ol => trans-3-Chloroallyl aldehyde. trans-3-Chloro-2-propene-1-ol + NAD+ <=> trans-3-Chloroallyl aldehyde + NADH + H+ (R05233, EC 1.1.1.1). Catalysed by S-(hydroxymethyl)glutathione dehydrogenase / alcohol dehydrogenase: BJK05_03365; acetaldehyde dehydrogenase / alcohol dehydrogenase: BJK05_04945.
  cis-3-Chloro-2-propene-1-ol => cis-3-Chloroallyl aldehyde. cis-3-Chloro-2-propene-1-ol + NAD+ <=> cis-3-Chloroallyl aldehyde + NADH + H+ (R05234, EC 1.1.1.1). Catalysed by S-(hydroxymethyl)glutathione dehydrogenase / alcohol dehydrogenase: BJK05_03365; acetaldehyde dehydrogenase / alcohol dehydrogenase: BJK05_04945.
  Acetylene => Ethylene. Acetylene + Reduced ferredoxin + 2 H+ + ATP + H2O <=> Ethylene + Oxidized ferredoxin + ADP + Orthophosphate (R05496, EC 1.18.6.1). Catalysed by nitrogenase molybdenum-iron protein alpha chain: BJK05_08615; nitrogenase iron protein NifH: BJK05_08620; nitrogenase molybdenum-iron protein beta chain: BJK05_08610.

Name of this pathway: Chloroalkane and chloroalkene degradation - Pectobacterium polaris
KEGG pathway ppoa00625
Class: Metabolism > Xenobiotics biodegradation and metabolism
